# One carbon pool by folate - Corynebacterium stationis
KEGG pathway csta00670
Organism: Corynebacterium stationis (Prokaryotes > Bacteria > Actinomycetota > Corynebacterium)
Derived from the reference map by orthology, which does not show that the pathway is active here.
Class: Metabolism > Metabolism of cofactors and vitamins

[C1-unit interconversion, prokaryotes (module M00140, complete in this genome)]
1) Tetrahydrofolate <=> 5,10-Methylenetetrahydrofolate. 5,10-Methylenetetrahydrofolate + Glycine + H2O <=> Tetrahydrofolate + L-Serine (R00945, EC 2.1.2.1). Catalysed by glycine hydroxymethyltransferase: CSTAT_08845.
2) 5,10-Methylenetetrahydrofolate <=> 5,10-Methenyltetrahydrofolate. 5,10-Methylenetetrahydrofolate + NADP+ <=> 5,10-Methenyltetrahydrofolate + NADPH (R01220, EC 1.5.1.5). Catalysed by methylenetetrahydrofolate dehydrogenase (NADP+) / methenyltetrahydrofolate cyclohydrolase: CSTAT_02880.
3) 5,10-Methenyltetrahydrofolate <=> 10-Formyltetrahydrofolate. 5,10-Methenyltetrahydrofolate + H2O <=> 10-Formyltetrahydrofolate + H+ (R01655, EC 3.5.4.9). Catalysed by methylenetetrahydrofolate dehydrogenase (NADP+) / methenyltetrahydrofolate cyclohydrolase: CSTAT_02880.
4) 10-Formyltetrahydrofolate <=> Tetrahydrofolate. Tetrahydrofolate + Formate + ATP <=> ADP + Orthophosphate + 10-Formyltetrahydrofolate (R00943, EC 6.3.4.3). Catalysed by formate--tetrahydrofolate ligase: CSTAT_06560.

[Further reactions]
* Tetrahydrofolate <=> 5,10-Methylenetetrahydrofolate. [Protein]-S8-aminomethyldihydrolipoyllysine + Tetrahydrofolate <=> Dihydrolipoylprotein + 5,10-Methylenetetrahydrofolate + Ammonia (R04125, EC 2.1.2.10). Catalysed by glycine cleavage system T protein (aminomethyltransferase): CSTAT_04620.
* 5,10-Methylenetetrahydrofolate <=> Dihydrofolate. dUMP + 5,10-Methylenetetrahydrofolate <=> Dihydrofolate + dTMP (R02101, EC 2.1.1.45). Catalysed by thymidylate synthase: CSTAT_09395.
* Dihydrofolate <=> Tetrahydrofolate. Tetrahydrofolate + NAD+ <=> Dihydrofolate + NADH + H+ (R00936, EC 1.5.1.3). Catalysed by dihydrofolate reductase: CSTAT_09400.
* Dihydrofolate <=> Tetrahydrofolate. Tetrahydrofolate + NADP+ <=> Dihydrofolate + NADPH + H+ (R00939, EC 1.5.1.3). Catalysed by dihydrofolate reductase: CSTAT_09400.
* 5,10-Methylenetetrahydrofolate <=> Tetrahydrofolate. 5,10-Methylenetetrahydrofolate + dUMP + NADPH + H+ <=> Tetrahydrofolate + dTMP + NADP+ (R06613, EC 2.1.1.148). Catalysed by thymidylate synthase (FAD): CSTAT_05550.
* 5,10-Methylenetetrahydrofolate => 5-Methyltetrahydrofolate. 5-Methyltetrahydrofolate + NAD+ <=> 5,10-Methylenetetrahydrofolate + NADH + H+ (R07168, EC 1.5.1.54). Catalysed by methylenetetrahydrofolate reductase (NADH): CSTAT_00710.
* 5,10-Methenyltetrahydrofolate => Folinic acid. Folinic acid <=> 5,10-Methenyltetrahydrofolate + H2O (R02300, EC 2.1.2.10). Catalysed by glycine cleavage system T protein (aminomethyltransferase): CSTAT_04620.
* Folinic acid => 5,10-Methenyltetrahydrofolate. ATP + Folinic acid + H+ <=> ADP + Orthophosphate + 5,10-Methenyltetrahydrofolate (R02301, EC 6.3.3.2). Catalysed by 5-formyltetrahydrofolate cyclo-ligase: CSTAT_09250.
* 5,10-Methenyltetrahydrofolate => Tetrahydrofolate. 5'-Phosphoribosylglycinamide + 5,10-Methenyltetrahydrofolate + H2O <=> 5'-Phosphoribosyl-N-formylglycinamide + Tetrahydrofolate (R04326, EC 2.1.2.2). Catalysed by phosphoribosylglycinamide formyltransferase 1: CSTAT_09330.
* 10-Formyltetrahydrofolate => Tetrahydrofolate. L-Methionyl-tRNA + 10-Formyltetrahydrofolate <=> Tetrahydrofolate + N-Formylmethionyl-tRNA (R03940, EC 2.1.2.9). Catalysed by methionyl-tRNA formyltransferase: CSTAT_06870.
* 10-Formyltetrahydrofolate <=> Tetrahydrofolate. 10-Formyltetrahydrofolate + 5'-Phosphoribosylglycinamide <=> Tetrahydrofolate + 5'-Phosphoribosyl-N-formylglycinamide (R04325, EC 2.1.2.2). Catalysed by phosphoribosylglycinamide formyltransferase 1: CSTAT_09330.
* 10-Formyltetrahydrofolate <=> Tetrahydrofolate. 10-Formyltetrahydrofolate + 1-(5'-Phosphoribosyl)-5-amino-4-imidazolecarboxamide <=> Tetrahydrofolate + 1-(5'-Phosphoribosyl)-5-formamido-4-imidazolecarboxamide (R04560, EC 2.1.2.3). Catalysed by phosphoribosylaminoimidazolecarboxamide formyltransferase / IMP cyclohydrolase: purH (CSTAT_09325).
* Folate => Tetrahydrofolate. Tetrahydrofolate + 2 NAD+ <=> Folate + 2 NADH + 2 H+ (R00937, EC 1.5.1.3). Catalysed by dihydrofolate reductase: CSTAT_09400.
* Folate => Tetrahydrofolate. Tetrahydrofolate + 2 NADP+ <=> Folate + 2 NADPH + 2 H+ (R00940, EC 1.5.1.3). Catalysed by dihydrofolate reductase: CSTAT_09400.
* Folate <=> Dihydrofolate. Dihydrofolate + NAD+ <=> Folate + NADH + H+ (R02235, EC 1.5.1.3). Catalysed by dihydrofolate reductase: CSTAT_09400.
* Folate <=> Dihydrofolate. Dihydrofolate + NADP+ <=> Folate + NADPH + H+ (R02236, EC 1.5.1.3). Catalysed by dihydrofolate reductase: CSTAT_09400.

[Modules complete in this genome]
* C1-unit interconversion, prokaryotes (M00140)
* Glycine cleavage system (M00621)
